Regulon: RrC15922_p1 targets (part 1 of 2)
Species: Raphanus raphanistrum
Database: PlantRegMap
Method: promoter scan with the factor's binding motif, no further support

Genes with the motif in their promoter (2870):
RrC12992_p1, RrC10982_p2, RrC3986_p1, RrC6689_p1, RrC1241_p3, RrC1474_p2, RrC11421_p1, RrC3962_p5, RrC9719_p2, RrC302_p7, RrC89_p3, RrC1543_p1, RrC6629_p2, RrC4904_p2, RrC1528_p3, RrC275_p6, RrC2979_p3, RrC2553_p2, RrC11030_p3, RrC1225_p3, RrC5661_p3, RrC8721_p1, RrC33220_p1, RrC3105_p2, RrC907_p3,
RrC22060_p2, RrC167_p7, RrC173_p7, RrC33330_p1, RrC206_p11, RrC4058_p4, RrC6424_p1, RrC13688_p1, RrC6568_p1, RrC2625_p2, RrC4764_p2, RrC2339_p3, RrC616_p6, RrC5127_p3, RrC2281_p2, RrC7044_p2, RrC5438_p1, RrC9481_p1, RrC63_p9, RrC13457_p1, RrC2676_p2, RrC4812_p1, RrC16192_p1, RrC2210_p1, RrC95_p3,
RrC58_p5, RrC12202_p2, RrC10275_p3, RrC591_p6, RrC6820_p2, RrC8970_p1, RrC509_p1, RrC9_p11, RrC1438_p3, RrC144_p5, RrC9357_p2, RrC791_p1, RrC68_p7, RrC3230_p1, RrC2539_p4, RrC412_p1, RrC550_p1, RrC218_p6, RrC3985_p2, RrC1077_p3, RrC3170_p1, RrC5334_p3, RrC13958_p1, RrC33_p11, RrC9086_p3,
RrC2028_p1, RrC7522_p1, RrC139_p12, RrC1937_p1, RrC3851_p2, RrC10881_p1, RrC1555_p6, RrC14346_p1, RrC12155_p2, RrC3782_p4, RrC14697_p2, RrC7916_p3, RrC12308_p1, RrC25015_p1, RrC60733_p1, RrC3060_p3, RrC9467_p1, RrC127_p6, RrC218_p7, RrC32_p11, RrC24854_p1, RrC16695_p1, RrC39_p2, RrC4418_p4, RrC3337_p1,
RrC21016_p1, RrC6729_p1, RrC33_p10, RrC938_p3, RrC13578_p1, RrC14_p9, RrC1956_p6, RrC4025_p3, RrC21_p4, RrC2650_p5, RrC16560_p1, RrC807_p6, RrC3702_p1, RrC59_p1, RrC9211_p2, RrC4635_p1, RrC3422_p2, RrC14483_p1, RrC4678_p1, RrC3295_p1, RrC19876_p1, RrC6058_p1, RrC150_p5, RrC9431_p1, RrC1988_p4,
RrC9715_p2, RrC7555_p2, RrC1872_p1, RrC7004_p1, RrC2369_p4, RrC718_p7, RrC2745_p1, RrC3289_p2, RrC7574_p3, RrC12214_p1, RrC3657_p1, RrC1333_p3, RrC3220_p5, RrC12598_p1, RrC20_p12, RrC4659_p1, RrC4863_p3, RrC4894_p1, RrC3_p7, RrC30851_p1, RrC2560_p3, RrC28180_p1, RrC4162_p1, RrC14250_p1, RrC4457_p4,
RrC4861_p3, RrC1412_p1, RrC2218_p6, RrC11642_p1, RrC6835_p2, RrC4643_p2, RrC6007_p2, RrC1283_p2, RrC4341_p1, RrC7690_p1, RrC3395_p2, RrC1999_p3, RrC546_p6, RrC346_p6, RrC2563_p1, RrC6779_p3, RrC6595_p1, RrC33273_p1, RrC47530_p1, RrC11528_p1, RrC2911_p3, RrC77_p5, RrC2599_p2, RrC1321_p1, RrC11333_p3,
RrC6194_p2, RrC661_p4, RrC666_p4, RrC19227_p2, RrC2254_p6, RrC20018_p1, RrC2181_p1, RrC7707_p1, RrC4866_p1, RrC305_p6, RrC9618_p1, RrC4120_p2, RrC658_p1, RrC25238_p2, RrC5464_p2, RrC5779_p1, RrC3660_p5, RrC6887_p2, RrC1008_p5, RrC7460_p3, RrC178_p8, RrC6876_p1, RrC1_p5, RrC2249_p2, RrC969_p8,
RrC3631_p1, RrC21042_p1, RrC15359_p1, RrC9875_p1, RrC961_p4, RrC1655_p3, RrC4001_p3, RrC9473_p1, RrC1465_p4, RrC15232_p1, RrC3061_p6, RrC1011_p7, RrC7882_p1, RrC1758_p6, RrC3056_p2, RrC6967_p1, RrC17195_p1, RrC10328_p1, RrC8725_p1, RrC3229_p4, RrC3530_p4, RrC10148_p1, RrC3682_p1, RrC3592_p1, RrC2778_p2,
RrC2205_p4, RrC10042_p1, RrC10266_p1, RrC4558_p3, RrC37508_p1, RrC6133_p2, RrC12366_p1, RrC2058_p2, RrC804_p3, RrC4884_p1, RrC12662_p2, RrC5511_p2, RrC35815_p1, RrC5279_p2, RrC298_p2, RrC2851_p4, RrC2291_p3, RrC23506_p1, RrC713_p2, RrC364_p2, RrC3520_p1, RrC797_p4, RrC16686_p1, RrC43812_p1, RrC2562_p3,
RrC3217_p2, RrC1443_p5, RrC2502_p3, RrC199_p13, RrC3500_p3, RrC7687_p4, RrC1982_p2, RrC5052_p2, RrC1004_p1, RrC273_p2, RrC2912_p2, RrC19766_p1, RrC6549_p1, RrC2274_p1, RrC2294_p1, RrC1665_p1, RrC2264_p1, RrC5648_p2, RrC1061_p3, RrC5036_p2, RrC8808_p2, RrC13935_p1, RrC1923_p4, RrC57_p3, RrC25911_p1,
RrC2978_p2, RrC1114_p4, RrC230_p5, RrC3231_p3, RrC9365_p1, RrC83_p7, RrC13_p12, RrC767_p2, RrC1844_p5, RrC14855_p2, RrC95_p2, RrC3900_p1, RrC1612_p3, RrC18232_p1, RrC32460_p1, RrC126_p9, RrC6708_p3, RrC37213_p1, RrC5455_p2, RrC8673_p1, RrC8124_p1, RrC652_p1, RrC4558_p2, RrC141_p10, RrC5259_p3,
RrC1282_p6, RrC7148_p1, RrC3851_p1, RrC170_p1, RrC334_p8, RrC359_p10, RrC28212_p1, RrC305_p5, RrC1366_p3, RrC5064_p2, RrC18044_p1, RrC18911_p1, RrC8095_p2, RrC6957_p4, RrC7510_p2, RrC6356_p1, RrC1250_p1, RrC1426_p4, RrC395_p1, RrC1505_p6, RrC12449_p1, RrC2668_p4, RrC16536_p1, RrC8053_p2, RrC9816_p3,
RrC2305_p4, RrC13225_p1, RrC8505_p1, RrC2764_p2, RrC2238_p4, RrC1383_p4, RrC8633_p2, RrC1641_p2, RrC11345_p1, RrC14497_p1, RrC7525_p1, RrC13178_p1, RrC606_p11, RrC13543_p2, RrC375_p5, RrC7897_p1, RrC5087_p1, RrC12629_p1, RrC2306_p2, RrC12271_p1, RrC3484_p2, RrC1992_p5, RrC8976_p3, RrC4740_p5, RrC5121_p1,
RrC8077_p1, RrC2279_p1, RrC303_p2, RrC2773_p6, RrC1055_p2, RrC478_p8, RrC63_p10, RrC864_p3, RrC7236_p2, RrC29647_p1, RrC14270_p1, RrC15237_p1, RrC3421_p1, RrC4474_p4, RrC4585_p2, RrC3968_p2, RrC6869_p1, RrC18171_p1, RrC346_p4, RrC2949_p1, RrC10078_p2, RrC8247_p3, RrC229_p3, RrC2311_p3, RrC4992_p2,
RrC13807_p2, RrC1286_p4, RrC2030_p2, RrC5473_p1, RrC6686_p2, RrC3045_p2, RrC2434_p2, RrC13874_p1, RrC5519_p2, RrC872_p1, RrC6253_p1, RrC4356_p1, RrC2120_p2, RrC3079_p2, RrC1525_p6, RrC1645_p3, RrC2729_p5, RrC17819_p1, RrC156_p3, RrC8128_p2, RrC3608_p4, RrC36810_p1, RrC944_p3, RrC15994_p1, RrC6527_p1,
RrC580_p10, RrC743_p5, RrC3529_p2, RrC583_p4, RrC317_p1, RrC3153_p6, RrC63_p4, RrC13000_p2, RrC2125_p2, RrC19203_p2, RrC804_p7, RrC3861_p1, RrC2983_p2, RrC2769_p1, RrC8164_p2, RrC1635_p3, RrC9979_p2, RrC676_p5, RrC6475_p1, RrC2771_p3, RrC3646_p2, RrC257_p3, RrC1401_p5, RrC14738_p1, RrC547_p5,
RrC1316_p4, RrC1083_p6, RrC20249_p1, RrC57028_p1, RrC11400_p1, RrC1813_p2, RrC2149_p3, RrC8943_p2, RrC46_p8, RrC7265_p3, RrC1018_p1, RrC17659_p2, RrC13341_p1, RrC217_p9, RrC13067_p1, RrC6375_p1, RrC849_p7, RrC809_p4, RrC16552_p1, RrC18084_p1, RrC599_p4, RrC17196_p1, RrC1459_p5, RrC3956_p2, RrC2388_p6,
RrC3190_p1, RrC1063_p1, RrC4138_p3, RrC4102_p1, RrC4601_p2, RrC330_p4, RrC18878_p1, RrC7683_p3, RrC1895_p1, RrC467_p5, RrC13261_p3, RrC1273_p3, RrC16027_p1, RrC8333_p1, RrC13544_p2, RrC2121_p2, RrC859_p7, RrC2823_p2, RrC22500_p1, RrC1407_p1, RrC5547_p3, RrC5805_p1, RrC13116_p1, RrC602_p4, RrC4340_p3,
RrC2011_p2, RrC4540_p1, RrC2956_p2, RrC16501_p1, RrC591_p9, RrC5830_p2, RrC7185_p3, RrC95_p10, RrC10847_p2, RrC607_p4, RrC8110_p2, RrC1516_p7, RrC2883_p2, RrC23124_p1, RrC1284_p7, RrC2776_p1, RrC22765_p1, RrC5765_p1, RrC7312_p1, RrC8258_p1, RrC4839_p1, RrC10480_p1, RrC938_p2, RrC5389_p1, RrC561_p1,
RrC195_p5, RrC746_p2, RrC19123_p1, RrC12679_p1, RrC54_p5, RrC10457_p1, RrC1956_p1, RrC616_p1, RrC30269_p1, RrC9752_p1, RrC5822_p1, RrC10144_p1, RrC4313_p2, RrC401_p1, RrC13265_p1, RrC1755_p5, RrC2334_p3, RrC25886_p1, RrC538_p1, RrC1373_p2, RrC19721_p1, RrC73_p2, RrC238_p4, RrC18153_p1, RrC5614_p2,
RrC20080_p1, RrC3_p6, RrC14327_p1, RrC3872_p1, RrC1266_p5, RrC1205_p3, RrC20421_p1, RrC4924_p5, RrC8835_p1, RrC7483_p1, RrC9511_p3, RrC2627_p3, RrC5014_p1, RrC1256_p1, RrC4967_p2, RrC16093_p1, RrC742_p1, RrC1308_p4, RrC156_p15, RrC4863_p2, RrC5149_p2, RrC13812_p3, RrC2042_p1, RrC12687_p1, RrC9045_p1,
RrC34584_p1, RrC11371_p1, RrC616_p2, RrC6165_p1, RrC2580_p2, RrC16212_p2, RrC4988_p2, RrC800_p4, RrC317_p4, RrC1885_p4, RrC1212_p4, RrC4942_p1, RrC7810_p2, RrC250_p3, RrC1603_p2, RrC6154_p2, RrC1002_p1, RrC241_p4, RrC1084_p6, RrC929_p1, RrC1306_p3, RrC177_p9, RrC2441_p4, RrC17508_p2, RrC34097_p1,
RrC2341_p1, RrC10239_p1, RrC5306_p1, RrC7903_p2, RrC4989_p2, RrC2523_p2, RrC11536_p1, RrC1637_p2, RrC12701_p1, RrC8313_p1, RrC244_p4, RrC724_p8, RrC2311_p2, RrC7187_p3, RrC938_p5, RrC233_p4, RrC4609_p1, RrC7767_p1, RrC2346_p1, RrC2462_p1, RrC9_p14, RrC2254_p3, RrC1313_p4, RrC5379_p1, RrC1952_p2,
RrC6851_p2, RrC821_p2, RrC14625_p1, RrC2539_p3, RrC3919_p3, RrC6319_p2, RrC5698_p1, RrC982_p2, RrC99_p10, RrC2550_p2, RrC13208_p1, RrC13310_p2, RrC1215_p1, RrC29242_p1, RrC27718_p1, RrC1959_p3, RrC13920_p1, RrC34003_p1, RrC85_p7, RrC193_p13, RrC13299_p1, RrC2811_p6, RrC13103_p1, RrC66_p5, RrC11221_p1,
RrC16522_p1, RrC13310_p3, RrC8890_p2, RrC6735_p1, RrC3341_p7, RrC19473_p1, RrC849_p5, RrC172_p6, RrC4781_p1, RrC33960_p1, RrC334_p9, RrC2860_p2, RrC1450_p3, RrC14519_p1, RrC13985_p1, RrC3851_p3, RrC2078_p4, RrC7998_p1, RrC97_p9, RrC2904_p2, RrC35954_p1, RrC4300_p1, RrC1921_p4, RrC21_p7, RrC7546_p2,
RrC26331_p1, RrC3507_p2, RrC2271_p1, RrC599_p2, RrC175_p2, RrC13385_p1, RrC529_p5, RrC16377_p1, RrC2105_p2, RrC30193_p1, RrC6549_p3, RrC8293_p2, RrC5416_p4, RrC24090_p1, RrC1246_p6, RrC29259_p1, RrC1508_p5, RrC7977_p1, RrC5517_p2, RrC661_p6, RrC3153_p5, RrC6508_p2, RrC8823_p2, RrC151_p10, RrC147_p2,
RrC1022_p3, RrC7856_p2, RrC441_p1, RrC16380_p1, RrC5258_p3, RrC12849_p2, RrC556_p6, RrC110_p10, RrC20417_p1, RrC701_p3, RrC6120_p1, RrC6428_p1, RrC2632_p2, RrC5744_p1, RrC590_p2, RrC13883_p1, RrC10087_p2, RrC400_p1, RrC693_p8, RrC14090_p2, RrC183_p1, RrC90_p6, RrC1910_p4, RrC138_p3, RrC14841_p1,
RrC343_p3, RrC879_p3, RrC9716_p1, RrC392_p7, RrC8849_p1, RrC587_p2, RrC4419_p2, RrC7000_p2, RrC15373_p1, RrC11329_p1, RrC3349_p3, RrC4890_p3, RrC36110_p1, RrC906_p1, RrC10784_p1, RrC11173_p1, RrC17840_p1, RrC2264_p4, RrC4910_p2, RrC23118_p1, RrC10975_p1, RrC5556_p4, RrC4343_p2, RrC4292_p3, RrC6042_p2,
RrC1353_p1, RrC14342_p2, RrC16571_p1, RrC5062_p1, RrC12527_p1, RrC915_p2, RrC70_p9, RrC52_p6, RrC4890_p2, RrC1913_p2, RrC12373_p1, RrC4225_p1, RrC1312_p2, RrC8093_p1, RrC1058_p1, RrC8815_p1, RrC2031_p6, RrC8228_p2, RrC296_p6, RrC2014_p4, RrC323_p8, RrC11427_p1, RrC6414_p1, RrC211_p4, RrC3105_p3,
RrC535_p2, RrC3903_p1, RrC16488_p1, RrC5180_p1, RrC2482_p5, RrC427_p5, RrC3120_p3, RrC177_p1, RrC1467_p2, RrC10167_p1, RrC9_p1, RrC11797_p1, RrC20271_p2, RrC1815_p5, RrC16801_p1, RrC6854_p1, RrC237_p3, RrC5272_p1, RrC1012_p2, RrC7084_p3, RrC10401_p2, RrC26619_p1, RrC11813_p2, RrC4529_p2, RrC4024_p2,
RrC27927_p1, RrC8070_p1, RrC713_p5, RrC12837_p1, RrC6982_p2, RrC6967_p2, RrC3950_p1, RrC34110_p1, RrC6480_p3, RrC1817_p3, RrC16923_p1, RrC2346_p4, RrC4845_p2, RrC5421_p2, RrC1151_p6, RrC3255_p1, RrC6187_p1, RrC18128_p1, RrC2679_p1, RrC1651_p1, RrC5804_p3, RrC2350_p3, RrC5380_p1, RrC4651_p2, RrC5771_p1,
RrC13_p7, RrC55_p6, RrC1114_p2, RrC899_p4, RrC16621_p1, RrC4050_p1, RrC184_p6, RrC4488_p1, RrC17284_p1, RrC7412_p2, RrC2963_p2, RrC9576_p1, RrC376_p2, RrC79_p5, RrC4341_p2, RrC702_p1, RrC2997_p3, RrC2924_p3, RrC23773_p1, RrC20416_p1, RrC1606_p1, RrC18652_p1, RrC3014_p3, RrC3328_p4, RrC1369_p1,
RrC9454_p2, RrC324_p8, RrC9318_p1, RrC1752_p2, RrC9522_p3, RrC44_p10, RrC1497_p6, RrC2636_p2, RrC2649_p3, RrC2862_p2, RrC7023_p2, RrC4483_p3, RrC227_p4, RrC502_p4, RrC554_p6, RrC21418_p1, RrC9638_p1, RrC3530_p3, RrC16_p5, RrC6114_p4, RrC6476_p1, RrC936_p5, RrC6701_p2, RrC22421_p1, RrC11157_p1,
RrC2393_p5, RrC2872_p1, RrC17542_p3, RrC2117_p3, RrC1392_p1, RrC4007_p3, RrC10373_p2, RrC5423_p3, RrC4283_p1, RrC5437_p1, RrC47021_p1, RrC990_p4, RrC15036_p1, RrC3681_p3, RrC1913_p4, RrC512_p3, RrC4606_p4, RrC23122_p1, RrC109_p1, RrC700_p1, RrC2225_p1, RrC1894_p2, RrC430_p10, RrC4418_p5, RrC334_p6,
RrC2702_p3, RrC3159_p1, RrC4541_p3, RrC1208_p2, RrC14036_p1, RrC13036_p1, RrC413_p1, RrC1223_p2, RrC7565_p1, RrC11985_p2, RrC124_p8, RrC1741_p4, RrC2458_p4, RrC8866_p3, RrC1985_p5, RrC1020_p1, RrC7013_p1, RrC17961_p1, RrC400_p8, RrC271_p2, RrC2096_p1, RrC12070_p1, RrC13245_p1, RrC10108_p3, RrC328_p6,
RrC10896_p2, RrC2786_p1, RrC8868_p1, RrC6835_p1, RrC728_p7, RrC3097_p4, RrC13001_p1, RrC5305_p1, RrC10111_p1, RrC2_p17, RrC13483_p1, RrC3832_p3, RrC1719_p4, RrC298_p4, RrC9648_p1, RrC1415_p3, RrC7889_p1, RrC861_p1, RrC1401_p3, RrC269_p4, RrC37_p4, RrC6003_p1, RrC23308_p1, RrC3542_p4, RrC9316_p1,
RrC2_p6, RrC1894_p5, RrC547_p4, RrC5510_p3, RrC199_p11, RrC4407_p1, RrC14934_p1, RrC20286_p1, RrC23198_p1, RrC26_p10, RrC1022_p4, RrC1656_p1, RrC656_p3, RrC17237_p2, RrC3780_p2, RrC6661_p2, RrC1068_p1, RrC4846_p2, RrC3721_p3, RrC4035_p3, RrC42488_p1, RrC2562_p2, RrC26490_p1, RrC3143_p2, RrC1216_p4,
RrC4250_p1, RrC1151_p5, RrC1717_p6, RrC5428_p2, RrC9242_p1, RrC606_p4, RrC16181_p1, RrC3544_p2, RrC3749_p2, RrC30857_p1, RrC17982_p1, RrC1034_p7, RrC1240_p3, RrC9_p12, RrC1045_p3, RrC3476_p2, RrC2979_p4, RrC3902_p2, RrC36222_p1, RrC335_p2, RrC22368_p1, RrC3775_p4, RrC13132_p3, RrC3826_p4, RrC9685_p1,
RrC24881_p1, RrC39320_p1, RrC3061_p4, RrC8443_p1, RrC563_p10, RrC10096_p1, RrC280_p3, RrC37743_p1, RrC5581_p1, RrC1462_p5, RrC36_p5, RrC6625_p4, RrC866_p6, RrC17737_p1, RrC916_p5, RrC2350_p2, RrC3614_p3, RrC1109_p2, RrC30660_p1, RrC18267_p1, RrC2606_p1, RrC24961_p1, RrC15860_p2, RrC3302_p2, RrC43_p9,
RrC3671_p1, RrC2155_p1, RrC824_p3, RrC178_p6, RrC25097_p1, RrC4516_p2, RrC121_p9, RrC442_p5, RrC8737_p1, RrC26_p9, RrC14123_p1, RrC14224_p3, RrC13132_p2, RrC9077_p2, RrC2051_p1, RrC4541_p1, RrC384_p5, RrC1338_p3, RrC1548_p1, RrC42943_p1, RrC584_p6, RrC11195_p1, RrC374_p4, RrC15320_p2, RrC1271_p2,
RrC2874_p3, RrC309_p5, RrC4729_p3, RrC18197_p1, RrC9136_p2, RrC10311_p2, RrC2576_p2, RrC10994_p1, RrC9343_p1, RrC17408_p1, RrC497_p10, RrC823_p4, RrC5168_p2, RrC19784_p1, RrC5994_p2, RrC12211_p1, RrC1990_p3, RrC655_p2, RrC5879_p1, RrC18580_p1, RrC6334_p4, RrC255_p2, RrC17562_p1, RrC4220_p2, RrC2346_p3,
RrC15901_p2, RrC11014_p1, RrC117_p3, RrC1440_p1, RrC10310_p2, RrC7195_p3, RrC2196_p3, RrC904_p1, RrC1303_p3, RrC13095_p1, RrC166_p4, RrC7569_p2, RrC7135_p1, RrC17646_p1, RrC1751_p4, RrC3331_p1, RrC16657_p1, RrC6044_p4, RrC439_p6, RrC5077_p1, RrC1283_p4, RrC16246_p1, RrC1683_p3, RrC29045_p1, RrC731_p5,
RrC27_p9, RrC7292_p1, RrC1326_p2, RrC2878_p2, RrC370_p4, RrC335_p3, RrC15379_p1, RrC2857_p1, RrC28424_p1, RrC4866_p2, RrC1075_p5, RrC1364_p2, RrC5091_p3, RrC524_p6, RrC3782_p3, RrC1361_p3, RrC1095_p2, RrC865_p2, RrC5526_p2, RrC12117_p1, RrC1192_p4, RrC575_p4, RrC1332_p2, RrC7410_p1, RrC16_p16,
RrC21256_p1, RrC180_p3, RrC2545_p3, RrC16637_p1, RrC10395_p1, RrC1088_p6, RrC34994_p1, RrC1358_p2, RrC166_p3, RrC3893_p2, RrC14643_p1, RrC4149_p2, RrC17240_p1, RrC1473_p6, RrC51_p1, RrC170_p7, RrC923_p5, RrC9668_p1, RrC15770_p1, RrC751_p5, RrC5677_p2, RrC1403_p5, RrC1364_p4, RrC9130_p1, RrC606_p6,
RrC8274_p1, RrC25436_p1, RrC8548_p1, RrC17_p11, RrC6519_p2, RrC11823_p1, RrC5665_p1, RrC5522_p1, RrC2943_p1, RrC1625_p4, RrC10772_p1, RrC9286_p1, RrC4763_p2, RrC8584_p2, RrC2509_p3, RrC2343_p6, RrC19351_p1, RrC7451_p2, RrC7057_p2, RrC4774_p2, RrC15226_p1, RrC938_p4, RrC735_p1, RrC4625_p1, RrC4339_p3,
RrC2501_p1, RrC2510_p1, RrC1746_p2, RrC7329_p3, RrC2634_p2, RrC1838_p1, RrC4825_p1, RrC10606_p2, RrC18398_p2, RrC205_p3, RrC17949_p1, RrC763_p5, RrC16595_p1, RrC187_p1, RrC1841_p5, RrC9261_p1, RrC9_p6, RrC5611_p1, RrC29922_p1, RrC1653_p3, RrC4296_p2, RrC89_p10, RrC226_p5, RrC522_p7, RrC33613_p1,
RrC1259_p1, RrC1532_p4, RrC1510_p3, RrC13985_p2, RrC707_p2, RrC5872_p1, RrC5114_p1, RrC5440_p2, RrC5346_p2, RrC5465_p2, RrC20109_p1, RrC3509_p2, RrC13807_p1, RrC11454_p1, RrC862_p7, RrC54_p12, RrC7897_p2, RrC23368_p1, RrC1173_p2, RrC2945_p2, RrC2484_p4, RrC1740_p1, RrC4038_p2, RrC4041_p2, RrC9596_p1,
RrC586_p1, RrC2118_p3, RrC1575_p2, RrC1484_p4, RrC3114_p1, RrC1568_p3, RrC10445_p1, RrC30563_p1, RrC12404_p3, RrC322_p8, RrC645_p2, RrC40266_p1, RrC11365_p1, RrC21403_p2, RrC1787_p4, RrC13092_p1, RrC7324_p3, RrC6814_p2, RrC177_p8, RrC35616_p1, RrC231_p5, RrC1432_p2, RrC58_p1, RrC19761_p2, RrC12014_p1,
RrC8748_p1, RrC14273_p2, RrC5826_p3, RrC4740_p4, RrC14890_p1, RrC4078_p2, RrC2415_p3, RrC32_p2, RrC72_p9, RrC7609_p1, RrC2102_p4, RrC11932_p2, RrC2312_p1, RrC1660_p1, RrC11221_p2, RrC14198_p1, RrC958_p2, RrC13453_p1, RrC4196_p1, RrC1733_p2, RrC9906_p2, RrC4837_p1, RrC17027_p1, RrC6279_p3, RrC24276_p1,
RrC1383_p5, RrC1034_p8, RrC1800_p1, RrC209_p6, RrC2982_p1, RrC13752_p1, RrC16566_p1, RrC6110_p1, RrC14197_p1, RrC5598_p2, RrC10960_p2, RrC9395_p1, RrC6922_p1, RrC1124_p4, RrC738_p5, RrC1229_p3, RrC6691_p3, RrC4587_p1, RrC16662_p1, RrC4434_p2, RrC2350_p1, RrC10425_p1, RrC4602_p1, RrC312_p3, RrC5378_p2,
RrC12403_p2, RrC13821_p1, RrC2497_p2, RrC1234_p4, RrC3886_p5, RrC278_p2, RrC469_p4, RrC635_p3, RrC21645_p2, RrC10764_p1, RrC95_p7, RrC53288_p1, RrC8080_p3, RrC394_p9, RrC2668_p3, RrC468_p6, RrC98_p1, RrC17661_p2, RrC6115_p1, RrC1000_p4, RrC11298_p1, RrC1832_p5, RrC4993_p2, RrC383_p7, RrC6544_p1,
RrC19725_p1, RrC43073_p1, RrC14744_p1, RrC4917_p2, RrC7569_p4, RrC1084_p7, RrC9368_p2, RrC18656_p1, RrC376_p6, RrC560_p1, RrC281_p9, RrC2555_p1, RrC6707_p2, RrC7581_p1, RrC1450_p4, RrC651_p6, RrC17181_p2, RrC10484_p2, RrC6731_p2, RrC277_p5, RrC11024_p2, RrC5447_p2, RrC9249_p1, RrC896_p4, RrC6219_p2,
RrC365_p4, RrC4289_p2, RrC8827_p3, RrC26613_p1, RrC1127_p6, RrC637_p6, RrC7673_p2, RrC471_p8, RrC639_p4, RrC2442_p3, RrC20063_p1, RrC19400_p1, RrC56_p3, RrC14294_p1, RrC397_p9, RrC1410_p1, RrC6396_p1, RrC335_p1, RrC3118_p4, RrC23671_p1, RrC23218_p1, RrC1753_p1, RrC9872_p1, RrC128_p9, RrC1529_p5,
RrC889_p2, RrC2934_p2, RrC15340_p1, RrC15796_p1, RrC13633_p2, RrC6507_p1, RrC10453_p1, RrC155_p3, RrC895_p1, RrC18072_p1, RrC1161_p4, RrC1282_p7, RrC4671_p1, RrC320_p1, RrC10890_p4, RrC8613_p1, RrC946_p6, RrC894_p5, RrC2381_p2, RrC819_p2, RrC2906_p4, RrC7896_p1, RrC2961_p1, RrC4541_p2, RrC7226_p1,
RrC3959_p1, RrC9201_p2, RrC12800_p1, RrC603_p5, RrC90_p2, RrC297_p2, RrC632_p3, RrC1869_p3, RrC4601_p3, RrC131_p1, RrC4380_p2, RrC10560_p1, RrC10264_p1, RrC2590_p1, RrC26407_p1, RrC2415_p2, RrC2862_p1, RrC68_p4, RrC3420_p2, RrC14_p16, RrC137_p8, RrC2515_p2, RrC213_p7, RrC21558_p1, RrC137_p6,
RrC1036_p5, RrC12199_p2, RrC10612_p1, RrC5699_p1, RrC151_p11, RrC9243_p1, RrC1377_p5, RrC22283_p1, RrC19673_p1, RrC4591_p4, RrC663_p4, RrC12551_p2, RrC1678_p4, RrC4936_p3, RrC2644_p2, RrC546_p7, RrC8339_p2, RrC404_p5, RrC2484_p3, RrC16209_p1, RrC2033_p1, RrC1518_p4, RrC3846_p2, RrC742_p7, RrC1843_p3,
RrC6409_p3, RrC14540_p1, RrC15647_p1, RrC23393_p1, RrC2308_p3, RrC1787_p3, RrC31427_p1, RrC15493_p1, RrC8907_p2, RrC4760_p2, RrC219_p1, RrC3297_p1, RrC21807_p1, RrC10079_p4, RrC23994_p1, RrC7201_p2, RrC17118_p1, RrC2218_p2, RrC7448_p1, RrC6184_p3, RrC6337_p1, RrC3101_p2, RrC2763_p1, RrC16095_p1, RrC5884_p1
